Organism: Triticum dicoccoides
Source: MapMan bin assignment (PLAZA 5.0)

Genes assigned to this bin (2):
- LOC119336887 (survival of motor neuron-related-splicing factor 30-like)
- TRIDC7AG045110

MapMan bin: RNA processing > pre-mRNA splicing > U2-type-intron-specific major spliceosome > U2 small nuclear ribonucleoprotein particle (snRNP) > pre-mRNA splicing factor (SPF30)
Identifier: 16.2.1.2.6
Parent bin: RNA processing > pre-mRNA splicing > U2-type-intron-specific major spliceosome > U2 small nuclear ribonucleoprotein particle (snRNP)
